AGORA2 Clostridium baratii 796 15: Vitamin B12 metabolism
Organism: Clostridium baratii 796 15
24 reactions and 14 genes.

1. Cobinamide adenyltransferase, EC 2.5.1.17
   ATP + Cobinamide + H+ <=> Adenosyl cobinamide + triphosphate(5-)  (cytosol)
   Genes: A1M12_RS13850
   MetaNetX MNXR81868

2. Adenosyl cobinamide kinase, EC 2.7.1.156
   Adenosyl cobinamide + ATP => Adenosyl cobinamide phosphate + ADP + H+  (cytosol)
   Genes: A1M12_RS13855
   MetaNetX MNXR81559

3. Adenosyl cobinamide phosphate guanyltransferase, EC 2.7.1.156
   Adenosyl cobinamide phosphate + GTP + H+ => Adenosine-GDP-cobinamide + Diphosphate  (cytosol)
   Genes: A1M12_RS13855
   MetaNetX MNXR356

4. Adenosylcobalamin 5-phosphate synthase, EC 3.1.3.73
   Adenosine-GDP-cobinamide + N1-(alpha-D-ribosyl)-5,6-dimethylbenzimidazole => Adenosylcobalamin + GMP + H+  (cytosol)
   Genes: A1M12_RS13860
   MetaNetX MNXR81563

5. Adenosyl cobinamide kinase (GTP), EC 2.7.1.156
   Adenosyl cobinamide + GTP => Adenosyl cobinamide phosphate + GDP + H+  (cytosol)
   Genes: A1M12_RS13855
   MetaNetX MNXR85460

6. precorrin-8X methylmutase, EC 5.4.1.2
   cobalt-precorrin 8 <=> Cobyrinate  (cytosol)
   Genes: A1M12_RS13785
   MetaNetX MNXR82041

7. Oxygen Independent coproporphyrinogen-III oxidase, EC 1.3.99.22
   2 S-Adenosyl-L-methionine + Coproporphyrinogen III => 2 CO2 + 2 5-Deoxyadenosine + 2 L-methionine + Protoporphyrinogen IX  (cytosol)
   MetaNetX MNXR1273

8. cob(I)yrinic acid a,c-diamide adenosyltransferase, EC 2.5.1.17
   ATP + Cob(I)yrinate a,c diamide + H+ => Adenosyl cobyrinate diamide + triphosphate(5-)  (cytosol)
   Genes: A1M12_RS13850
   MetaNetX MNXR82082

9. adenosylcobyric acid synthase (glutamine-hydrolysing), EC 6.3.5.10
   Adenosyl cobyrinate diamide + 4 ATP + 4 L-glutamine + 4 H2O => adenosyl-cobyric acid + 4 ADP + 4 L-glutamate + 4 H+ + 4 phosphate  (cytosol)
   Genes: A1M12_RS08715 or A1M12_RS13890
   MetaNetX MNXR81554

10. adenosylcobinamide-phosphate synthase, EC 6.3.1.10
   adenosyl-cobyric acid + 1-Aminopropan-2-ol + ATP => Adenosyl cobinamide + ADP + H+ + phosphate  (cytosol)
   Genes: A1M12_RS13875
   MetaNetX MNXR81553

11. adenosylcobinamide-phosphate synthase, EC 6.3.1.10
   adenosyl-cobyric acid + D-1-Aminopropan-2-ol O-phosphate + ATP => Adenosyl cobinamide phosphate + ADP + H+ + phosphate  (cytosol)
   Genes: A1M12_RS13875
   MetaNetX MNXR469

12. precorrin-3B C17-methyltransferase, EC 2.1.1.131
   S-Adenosyl-L-methionine + Precorrin 3B => S-Adenosyl-L-homocysteine + 3 H+ + Precorrin 4  (cytosol)
   Genes: A1M12_RS13820
   MetaNetX MNXR4114

13. S adenosyl L methionine precorrin 1 C methyltransferase
   S-Adenosyl-L-methionine + Precorrin 1 <=> S-Adenosyl-L-homocysteine + dihydrosirohydrochlorin  (cytosol)
   Genes: A1M12_RS14295
   MetaNetX MNXR6043

14. S adenosyl L methionine uroporphyrinogen III C methyltransferase
   S-Adenosyl-L-methionine + Uroporphyrinogen III <=> S-Adenosyl-L-homocysteine + H+ + Precorrin 1  (cytosol)
   Genes: A1M12_RS14295
   MetaNetX MNXR5475

15. precorrin-2 C20-methyltransferase, EC 2.1.1.130
   S-Adenosyl-L-methionine + dihydrosirohydrochlorin => S-Adenosyl-L-homocysteine + H+ + Precorrin 3 A  (cytosol)
   Genes: A1M12_RS13805
   MetaNetX MNXR4115

16. precorrin-4 C11-methyltransferase, EC 2.1.1.133
   S-Adenosyl-L-methionine + Precorrin 4 => S-Adenosyl-L-homocysteine + H+ + Precorrin 5  (cytosol)
   Genes: A1M12_RS13810
   MetaNetX MNXR4113

17. precorrin-8X methylmutase, EC 5.4.1.2
   H+ + Precorrin 8 => Hydrogenobyrinate  (cytosol)
   Genes: A1M12_RS13785
   MetaNetX MNXR83577

18. alpha-ribazole 5-phosphate phosphatase, EC 3.1.3.-
   N1-(5-Phospho-alpha-D-ribosyl)-5,6-dimethylbenzimidazole + H2O => phosphate + N1-(alpha-D-ribosyl)-5,6-dimethylbenzimidazole  (cytosol)
   MetaNetX MNXR4671

19. sirohydrochlorin cobaltochelatase, irreversible, EC 4.99.1.3
   Co2+ + sirohydrochlorin => cobalt-precorrin 2 + H+  (cytosol)
   Genes: A1M12_RS13775
   MetaNetX MNXR85382

20. precorrin-2 C20-methyltransferase, EC 2.1.1.130
   S-Adenosyl-L-methionine + cobalt-precorrin 2 => S-Adenosyl-L-homocysteine + cobalt-precorrin 3 + H+  (cytosol)
   Genes: A1M12_RS13805
   MetaNetX MNXR82029

21. precorrin-3B C17-methyltransferase, EC 2.1.1.131
   S-Adenosyl-L-methionine + cobalt-precorrin 3 => S-Adenosyl-L-homocysteine + cobalt-precorrin 4  (cytosol)
   Genes: A1M12_RS13820
   MetaNetX MNXR68567

22. precorrin-4 C11-methyltransferase, EC 2.1.1.133
   S-Adenosyl-L-methionine + cobalt-precorrin 4 => S-Adenosyl-L-homocysteine + cobalt-precorrin 5 + H+  (cytosol)
   Genes: A1M12_RS13810
   MetaNetX MNXR68568

23. sirohydrochlorin ferrochelatase, EC 2.1.1.107, 1.3.1.76, 4.99.1.4
   Fe2+ + sirohydrochlorin => 3 H+ + Siroheme  (cytosol)
   Genes: A1M12_RS14285 or A1M12_RS13775
   MetaNetX MNXR69900

24. threonine-phosphate decarboxylase, EC 4.1.1.81
   H+ + L-Threonine O-3-phosphate => D-1-Aminopropan-2-ol O-phosphate + CO2  (cytosol)
   Genes: A1M12_RS13880
   MetaNetX MNXR5061